Organism: Utricularia gibba
Source: MapMan bin assignment (PLAZA 5.0)

Component (1):
unitig_92.g28215

MapMan bin: Protein biosynthesis > translation initiation > eIF2A-eIF5B initiator tRNA carrier complex
Identifier: 17.4.3
Parent bin: Protein biosynthesis > translation initiation
Child terms with annotated genes: Protein biosynthesis > translation initiation > eIF2A-eIF5B initiator tRNA carrier complex > component eIF2A (1)
